Cytoskeleton organisation > actin and tubulin folding > TRiC/CCT chaperonin folding complex > subunit delta *(CCT4)
Solanum tuberosum, MapMan bin assignment (Mercator4 v7, UniTato)

Identifier: 20.3.1.4
Parent bin: Cytoskeleton organisation > actin and tubulin folding > TRiC/CCT chaperonin folding complex

Genes assigned to this bin (1):
- Soltu.DM.03G033320
